Tryptophan metabolism - Camelus bactrianus (Bactrian camel)
KEGG pathway cbai00380
Organism: Camelus bactrianus (Bactrian camel) (Eukaryotes > Animals > Mammals > Artiodactyla)
The steps and any description are KEGG's general ones. This genome's genes are matched to them by orthology.
Class: Metabolism > Amino acid metabolism

Tryptophan metabolism, tryptophan => kynurenine => 2-aminomuconate (module M00038, complete in this genome):
(1) L-Tryptophan => L-Formylkynurenine. L-Tryptophan + Oxygen <=> L-Formylkynurenine (R00678, EC 1.13.11.11, 1.13.11.52). Catalysed by tryptophan 2,3-dioxygenase: TDO2 (105069373); indoleamine 2,3-dioxygenase: IDO1 (105071346), IDO2 (105071511).
(2) L-Formylkynurenine => L-Kynurenine. L-Formylkynurenine + H2O <=> Formate + L-Kynurenine (R01959, EC 3.5.1.9). Catalysed by arylformamidase: AFMID (105065600).
(3) L-Kynurenine => 3-Hydroxy-L-kynurenine. L-Kynurenine + Oxygen + NADPH + H+ <=> 3-Hydroxy-L-kynurenine + NADP+ + H2O (R01960, EC 1.14.13.9). Catalysed by kynurenine 3-monooxygenase: KMO (105083511).
(4) 3-Hydroxy-L-kynurenine => 3-Hydroxyanthranilate. 3-Hydroxy-L-kynurenine + H2O <=> 3-Hydroxyanthranilate + L-Alanine (R02668, EC 3.7.1.3). Catalysed by kynureninase: KYNU (105083383).
(5) 3-Hydroxyanthranilate => 2-Amino-3-carboxymuconate semialdehyde. 3-Hydroxyanthranilate + Oxygen <=> 2-Amino-3-carboxymuconate semialdehyde (R02665, EC 1.13.11.6). Catalysed by 3-hydroxyanthranilate 3,4-dioxygenase: HAAO (105079003).
(6) 2-Amino-3-carboxymuconate semialdehyde => 2-Aminomuconate semialdehyde. 2-Amino-3-carboxymuconate semialdehyde <=> 2-Aminomuconate semialdehyde + CO2 (R04323, EC 4.1.1.45). Catalysed by aminocarboxymuconate-semialdehyde decarboxylase: ACMSD (105083404).
(7) 2-Aminomuconate semialdehyde => 2-Aminomuconate. 2-Aminomuconate semialdehyde + NAD+ + H2O <=> 2-Aminomuconate + H+ + NADH (R03889, EC 1.2.1.32). Catalysed by aminomuconate-semialdehyde dehydrogenase: ALDH8A1 (105077252).

Melatonin biosynthesis, animals, tryptophan => serotonin => melatonin (module M00037, complete in this genome):
(1) L-Tryptophan => 5-Hydroxy-L-tryptophan. Tetrahydrobiopterin + L-Tryptophan + Oxygen <=> 5-Hydroxy-L-tryptophan + Dihydrobiopterin + H2O (R01814, EC 1.14.16.4). Catalysed by tryptophan 5-monooxygenase: TPH2 (105072045), TPH1 (105076585).
(2) 5-Hydroxy-L-tryptophan => Serotonin. 5-Hydroxy-L-tryptophan <=> Serotonin + CO2 (R02701, EC 4.1.1.28). Catalysed by aromatic-L-amino-acid/L-tryptophan decarboxylase: DDC (105065158).
(3) Serotonin => N-Acetylserotonin. Acetyl-CoA + Serotonin <=> CoA + N-Acetylserotonin (R02911, EC 2.3.1.87). Catalysed by arylalkylamine N-acetyltransferase: AANAT (105065622).
(4) N-Acetylserotonin => Melatonin. S-Adenosyl-L-methionine + N-Acetylserotonin <=> S-Adenosyl-L-homocysteine + Melatonin (R03130, EC 2.1.1.4). Catalysed by acetylserotonin O-methyltransferase: ASMT (105079530).

Further reactions:
* L-Tryptophan => Tryptamine. L-Tryptophan <=> Tryptamine + CO2 (R00685, EC 4.1.1.105, 4.1.1.28). Catalysed by aromatic-L-amino-acid/L-tryptophan decarboxylase: DDC.
* 3-Hydroxyanthranilate => Cinnavalininate. 2 3-Hydroxyanthranilate + 4 Oxygen <=> Cinnavalininate + 2 Superoxide + 2 Hydrogen peroxide + 2 H+ (R02670, EC 1.11.1.6). Catalysed by catalase: CAT (105076516).
* Indole-3-acetaldehyde => Indole-3-acetate. Indole-3-acetaldehyde + NAD+ + H2O <=> Indole-3-acetate + NADH + H+ (R02678, EC 1.2.1.3). Catalysed by aldehyde dehydrogenase (NAD+): ALDH2 (105080599), ALDH3A2 (105083956); aldehyde dehydrogenase family 9 member A1: ALDH9A1 (105068048); aldehyde dehydrogenase family 7 member A1: ALDH7A1 (105082073).
* L-Tryptophan => Indolepyruvate. L-Tryptophan + H2O + Oxygen <=> Indolepyruvate + Ammonia + Hydrogen peroxide (R00677, EC 1.4.3.2). Catalysed by L-amino-acid oxidase: IL4I1 (105062771), 105064484, 105072853.
* L-Formylkynurenine => Formylanthranilate. L-Formylkynurenine + H2O <=> Formylanthranilate + L-Alanine (R03936, EC 3.7.1.3). Catalysed by kynureninase: KYNU.
* Formylanthranilate => Anthranilate. Formylanthranilate + H2O <=> Formate + Anthranilate (R00988, EC 3.5.1.9). Catalysed by arylformamidase: AFMID.
* L-Kynurenine => Anthranilate. L-Kynurenine + H2O <=> Anthranilate + L-Alanine (R00987, EC 3.7.1.3). Catalysed by kynureninase: KYNU.
* L-Kynurenine => 4-(2-Aminophenyl)-2,4-dioxobutanoate. L-Kynurenine + 2-Oxoglutarate <=> 4-(2-Aminophenyl)-2,4-dioxobutanoate + L-Glutamate (R01956, EC 2.6.1.7). Catalysed by kynurenine---oxoglutarate transaminase / cysteine-S-conjugate beta-lyase / glutamine---phenylpyruvate transaminase: KYAT1 (105066004), KYAT3 (105075460); kynurenine/2-aminoadipate aminotransferase: AADAT (105073348).
* 3-Hydroxy-L-kynurenine => 4-(2-Amino-3-hydroxyphenyl)-2,4-dioxobutanoate. 3-Hydroxy-L-kynurenine + 2-Oxoglutarate <=> 4-(2-Amino-3-hydroxyphenyl)-2,4-dioxobutanoate + L-Glutamate (R04171, EC 2.6.1.7). Catalysed by kynurenine---oxoglutarate transaminase / cysteine-S-conjugate beta-lyase / glutamine---phenylpyruvate transaminase: KYAT1, KYAT3; kynurenine/2-aminoadipate aminotransferase: AADAT.
* 3-Hydroxykynurenamine => 4,8-Dihydroxyquinoline. 3-Hydroxykynurenamine + Oxygen <=> 4,8-Dihydroxyquinoline + Ammonia + Hydrogen peroxide (R04907, EC 1.4.3.4). Catalysed by monoamine oxidase: 105079347, MAOB (105079348).
* 2-Oxoadipate => Glutaryl-CoA. 2-Oxoadipate + CoA + NAD+ <=> Glutaryl-CoA + CO2 + NADH + H+ (R01933, EC 1.2.1.-). Catalysed by dihydrolipoyl dehydrogenase: DLD (105063013); 2-oxoglutarate dehydrogenase E2 component (dihydrolipoamide succinyltransferase): DLST (105075157); 2-oxoadipate dehydrogenase E1 component: DHTKD1 (105067994).
* Glutaryl-CoA => Crotonoyl-CoA. Glutaryl-CoA + Electron-transferring flavoprotein <=> Crotonoyl-CoA + Reduced electron-transferring flavoprotein + CO2 (R02488, EC 1.3.8.6). Catalysed by glutaryl-CoA dehydrogenase: GCDH (105068328).
* Crotonoyl-CoA => (S)-3-Hydroxybutanoyl-CoA. (S)-3-Hydroxybutanoyl-CoA <=> Crotonoyl-CoA + H2O (R03026, EC 4.2.1.17). Catalysed by enoyl-CoA hydratase: ECHS1 (105066949); enoyl-CoA hydratase / 3-hydroxyacyl-CoA dehydrogenase / 3,2-trans-enoyl-CoA isomerase: EHHADH (105072312); enoyl-CoA hydratase / long-chain 3-hydroxyacyl-CoA dehydrogenase: HADHA (105063860).
* (S)-3-Hydroxybutanoyl-CoA => Acetoacetyl-CoA. (S)-3-Hydroxybutanoyl-CoA + NAD+ <=> Acetoacetyl-CoA + NADH + H+ (R01975, EC 1.1.1.35). Catalysed by 3-hydroxyacyl-CoA dehydrogenase: HADH (105067990); enoyl-CoA hydratase / 3-hydroxyacyl-CoA dehydrogenase / 3,2-trans-enoyl-CoA isomerase: EHHADH.
* Acetoacetyl-CoA => Acetyl-CoA. 2 Acetyl-CoA <=> CoA + Acetoacetyl-CoA (R00238, EC 2.3.1.9). Catalysed by acetyl-CoA C-acetyltransferase: ACAT1 (105069025), ACAT2 (105077364).
* 5-Hydroxy-L-tryptophan => 5-Hydroxy-N-formylkynurenine. 5-Hydroxy-L-tryptophan + Oxygen <=> 5-Hydroxy-N-formylkynurenine (R02702, EC 1.13.11.52). Catalysed by indoleamine 2,3-dioxygenase: IDO1, IDO2.
* 5-Hydroxy-N-formylkynurenine => 5-Hydroxykynurenine. 5-Hydroxy-N-formylkynurenine + H2O <=> 5-Hydroxykynurenine + Formate (R04911, EC 3.5.1.9). Catalysed by arylformamidase: AFMID.
* 5-Hydroxykynurenine => 5-Hydroxykynurenamine. 5-Hydroxykynurenamine + CO2 <=> 5-Hydroxykynurenine (R04909, EC 4.1.1.28). Catalysed by aromatic-L-amino-acid/L-tryptophan decarboxylase: DDC.
* 5-Hydroxykynurenamine => 4,6-Dihydroxyquinoline. 5-Hydroxykynurenamine + H2O + Oxygen <=> 4,6-Dihydroxyquinoline + Ammonia + Hydrogen peroxide + H2O (R04908, EC 1.4.3.4). Catalysed by monoamine oxidase: 105079347, MAOB.
* Serotonin => 5-Hydroxyindoleacetaldehyde. Serotonin + H2O + Oxygen <=> 5-Hydroxyindoleacetaldehyde + Ammonia + Hydrogen peroxide (R02908, EC 1.4.3.4). Catalysed by monoamine oxidase: 105079347, MAOB.
* 5-Hydroxyindoleacetaldehyde => 5-Hydroxyindoleacetate. 5-Hydroxyindoleacetaldehyde + NAD+ + H2O <=> 5-Hydroxyindoleacetate + H+ + NADH (R04903, EC 1.2.1.3). Catalysed by aldehyde dehydrogenase (NAD+): ALDH2, ALDH3A2; aldehyde dehydrogenase family 9 member A1: ALDH9A1; aldehyde dehydrogenase family 7 member A1: ALDH7A1.
* 5-Hydroxyindoleacetate => 5-Methoxyindoleacetate. S-Adenosyl-L-methionine + 5-Hydroxyindoleacetate <=> S-Adenosyl-L-homocysteine + 5-Methoxyindoleacetate (R04905, EC 2.1.1.4). Catalysed by acetylserotonin O-methyltransferase: ASMT.
* 5-Hydroxyindoleacetaldehyde => 5-Hydroxyindoleacetate. 5-Hydroxyindoleacetaldehyde + Oxygen + H2O <=> 5-Hydroxyindoleacetate + Hydrogen peroxide (R04904, EC 1.2.3.1). Catalysed by aldehyde oxidase: 105082310, 105082311, 105082336.
* Serotonin => Formyl-5-hydroxykynurenamine. Serotonin + Oxygen <=> Formyl-5-hydroxykynurenamine (R02909, EC 1.13.11.52). Catalysed by indoleamine 2,3-dioxygenase: IDO1, IDO2.
* Serotonin => N-Methylserotonin. S-Adenosyl-L-methionine + Serotonin <=> S-Adenosyl-L-homocysteine + N-Methylserotonin (R02910, EC 2.1.1.49). Catalysed by methyltransferase: INMT (105081898), 105082129.
* Melatonin => Formyl-N-acetyl-5-methoxykynurenamine. Melatonin + Oxygen <=> Formyl-N-acetyl-5-methoxykynurenamine (R03628, EC 1.13.11.52). Catalysed by indoleamine 2,3-dioxygenase: IDO1, IDO2.
* Melatonin => 6-Hydroxymelatonin. Melatonin + [Reduced NADPH---hemoprotein reductase] + Oxygen <=> 6-Hydroxymelatonin + [Oxidized NADPH---hemoprotein reductase] + H2O (R03629, EC 1.14.14.1). Catalysed by cytochrome P450 family 1 subfamily A1: CYP1A1 (105069192); cytochrome P450 family 1 subfamily A2: CYP1A2 (105069191); cytochrome P450 family 1 subfamily B1: CYP1B1 (105078974).
* Tryptamine => Indole-3-acetaldehyde. Tryptamine + H2O + Oxygen <=> Indole-3-acetaldehyde + Ammonia + Hydrogen peroxide (R02173, EC 1.4.3.22, 1.4.3.4). Catalysed by monoamine oxidase: 105079347, MAOB; diamine oxidase: AOC1 (105080841).
* Tryptamine => N-Methyltryptamine. S-Adenosyl-L-methionine + Tryptamine <=> S-Adenosyl-L-homocysteine + N-Methyltryptamine (R02174, EC 2.1.1.49). Catalysed by methyltransferase: INMT, 105082129.

Modules complete in this genome:
* Melatonin biosynthesis, animals, tryptophan => serotonin => melatonin (M00037)
* Tryptophan metabolism, tryptophan => kynurenine => 2-aminomuconate (M00038)
* NAD biosynthesis, tryptophan => quinolinate => NAD (M00912)
